# Glycerophospholipid metabolism - Actinoplanes sichuanensis
KEGG pathway asic00564
Organism: Actinoplanes sichuanensis (Prokaryotes > Bacteria > Actinomycetota > Actinoplanes)
Projected from a reference pathway through KEGG orthologs, so not all of it need apply to this organism.
Class: Metabolism > Lipid metabolism

Phosphatidylcholine (PC) biosynthesis, PE => PC (module M00091, complete in this genome)
Step 1: Phosphatidylethanolamine => Phosphatidyl-N-methylethanolamine. S-Adenosyl-L-methionine + Phosphatidylethanolamine <=> S-Adenosyl-L-homocysteine + Phosphatidyl-N-methylethanolamine (R02056, EC 2.1.1.17). Catalysed by phosphatidylethanolamine/phosphatidyl-N-methylethanolamine N-methyltransferase: Q0Z83_112180.
Step 2: Phosphatidyl-N-methylethanolamine => Phosphatidyl-N-dimethylethanolamine. S-Adenosyl-L-methionine + Phosphatidyl-N-methylethanolamine <=> S-Adenosyl-L-homocysteine + Phosphatidyl-N-dimethylethanolamine (R03424, EC 2.1.1.71). Catalysed by phosphatidylethanolamine/phosphatidyl-N-methylethanolamine N-methyltransferase: Q0Z83_112180.
Step 3: Phosphatidyl-N-dimethylethanolamine => Phosphatidylcholine. S-Adenosyl-L-methionine + Phosphatidyl-N-dimethylethanolamine <=> S-Adenosyl-L-homocysteine + Phosphatidylcholine (R01320, EC 2.1.1.71). Catalysed by phosphatidylethanolamine/phosphatidyl-N-methylethanolamine N-methyltransferase: Q0Z83_112180.

Phosphatidylethanolamine (PE) biosynthesis, PA => PS => PE (module M00093, complete in this genome)
Step 1: Phosphatidate => CDP-diacylglycerol. CTP + Phosphatidate <=> Diphosphate + CDP-diacylglycerol (R01799, EC 2.7.7.41). Catalysed by phosphatidate cytidylyltransferase: Q0Z83_100060.
Step 2: CDP-diacylglycerol => Phosphatidylserine. CDP-diacylglycerol + L-Serine <=> CMP + Phosphatidylserine (R01800, EC 2.7.8.8). Catalysed by CDP-diacylglycerol---serine O-phosphatidyltransferase: Q0Z83_081000.
Step 3: Phosphatidylserine => Phosphatidylethanolamine. Phosphatidylserine <=> Phosphatidylethanolamine + CO2 (R02055, EC 4.1.1.65). Catalysed by phosphatidylserine decarboxylase: Q0Z83_080990.

Further reactions
1,2-Diacyl-sn-glycerol => Phosphatidate. ATP + 1,2-Diacyl-sn-glycerol <=> ADP + Phosphatidate (R02240, EC 2.7.1.107). Catalysed by diacylglycerol kinase (ATP): Q0Z83_005750.
sn-Glycero-3-phosphocholine => sn-Glycerol 3-phosphate + Choline. sn-Glycero-3-phosphocholine + H2O <=> Choline + sn-Glycerol 3-phosphate (R01030, EC 3.1.4.46). Catalysed by glycerophosphoryl diester phosphodiesterase: Q0Z83_089050, Q0Z83_103270, Q0Z83_004440, Q0Z83_028380.
sn-Glycerol 3-phosphate <=> Glycerone phosphate. sn-Glycerol 3-phosphate + NAD+ <=> Glycerone phosphate + NADH + H+ (R00842, EC 1.1.1.94). Catalysed by glycerol-3-phosphate dehydrogenase (NAD(P)+): Q0Z83_099250, Q0Z83_017440.
1-Acyl-sn-glycerol 3-phosphate => Phosphatidate. Phosphatidate + CoA <=> 1-Acyl-sn-glycerol 3-phosphate + Acyl-CoA (R02241, EC 2.3.1.51). Catalysed by 1-acyl-sn-glycerol-3-phosphate acyltransferase: Q0Z83_027110, Q0Z83_035080, Q0Z83_053470, Q0Z83_072860, Q0Z83_076350.
Glycerone phosphate => sn-Glycerol 1-phosphate. sn-Glycerol 1-phosphate + NAD+ <=> Glycerone phosphate + NADH + H+ (R05679, EC 1.1.1.261). Catalysed by glycerol-1-phosphate dehydrogenase [NAD(P)+]: Q0Z83_089270, Q0Z83_054040.
Glycerone phosphate => sn-Glycerol 1-phosphate. sn-Glycerol 1-phosphate + NADP+ <=> Glycerone phosphate + NADPH + H+ (R05680, EC 1.1.1.261). Catalysed by glycerol-1-phosphate dehydrogenase [NAD(P)+]: Q0Z83_089270, Q0Z83_054040.
sn-Glycerol 3-phosphate <=> Glycerone phosphate. sn-Glycerol 3-phosphate + NADP+ <=> Glycerone phosphate + NADPH + H+ (R00844, EC 1.1.1.94). Catalysed by glycerol-3-phosphate dehydrogenase (NAD(P)+): Q0Z83_099250, Q0Z83_017440.
sn-Glycerol 3-phosphate <=> Glycerone phosphate. sn-Glycerol 3-phosphate + FAD <=> Glycerone phosphate + FADH2 (R00848, EC 1.1.5.3). Catalysed by glycerol-3-phosphate dehydrogenase: Q0Z83_092640, Q0Z83_109270, Q0Z83_063960.
sn-Glycero-3-phosphoethanolamine => Ethanolamine + sn-Glycerol 3-phosphate. sn-Glycero-3-phosphoethanolamine + H2O <=> Ethanolamine + sn-Glycerol 3-phosphate (R01470, EC 3.1.4.46). Catalysed by glycerophosphoryl diester phosphodiesterase: Q0Z83_089050, Q0Z83_103270, Q0Z83_004440, Q0Z83_028380.
CDP-diacylglycerol => Phosphatidylglycerophosphate. CDP-diacylglycerol + sn-Glycerol 3-phosphate <=> CMP + Phosphatidylglycerophosphate (R01801, EC 2.7.8.5). Catalysed by CDP-diacylglycerol---glycerol-3-phosphate 3-phosphatidyltransferase: pgsA (Q0Z83_100660), Q0Z83_107000, Q0Z83_072540.
CDP-diacylglycerol + Phosphatidylglycerol => Cardiolipin. Phosphatidylglycerol + CDP-diacylglycerol <=> Cardiolipin + CMP (R02030, EC 2.7.8.41). Catalysed by cardiolipin synthase (CMP-forming): Q0Z83_007470.

Modules complete in this genome
Phosphatidylcholine (PC) biosynthesis, PE => PC (M00091)
Phosphatidylethanolamine (PE) biosynthesis, PA => PS => PE (M00093)
